Pathway: Peptidoglycan biosynthesis - Gluconobacter sphaericus
KEGG pathway gsp00550
Organism: Gluconobacter sphaericus (Prokaryotes > Bacteria > Alphaproteobacteria > Gluconobacter)
Genes are placed on KEGG's reference pathway by orthology. The organism may not use every step.
Class: Metabolism > Glycan biosynthesis and metabolism

Peptidoglycan is a macromolecule made of long aminosugar strands cross-linked by short peptides. It forms the cell wall in bacteria surrounding the cytoplasmic membrane. The glycan strands are typically comprised of repeating N-acetylglucosamine (GlcNAc) and N-acetylmuramic acid (MurNAc) disaccharides. Each MurNAc is linked to a peptide of three to five amino acid residues. Disaccharide subunits are first assembled on the cytoplasmic side of the bacterial membrane on a polyisoprenoid anchor (lipid I and II). Polymerization of disaccharide subunits by transglycosylases and cross-linking of glycan strands by transpeptidases occur on the other side of the membrane. Bacterial cell wall biosynthesis inhibitors form a major class of antibiotics.

## Reactions
* UDP-N-acetyl-alpha-D-glucosamine => UDP-N-acetyl-3-(1-carboxyvinyl)-D-glucosamine. Phosphoenolpyruvate + UDP-N-acetyl-alpha-D-glucosamine <=> UDP-N-acetyl-3-(1-carboxyvinyl)-D-glucosamine + Orthophosphate (R00660, EC 2.5.1.7). Catalysed by UDP-N-acetylglucosamine 1-carboxyvinyltransferase: murA (IGS75_05165).
* UDP-N-acetyl-3-(1-carboxyvinyl)-D-glucosamine => UDP-N-acetylmuramate. UDP-N-acetylmuramate + NAD+ <=> UDP-N-acetyl-3-(1-carboxyvinyl)-D-glucosamine + NADH + H+ (R03191, EC 1.3.1.98). Catalysed by UDP-N-acetylmuramate dehydrogenase: murB (IGS75_00990).
* UDP-N-acetylmuramate => UDP-N-acetylmuramoyl-L-alanine. ATP + UDP-N-acetylmuramate + L-Alanine <=> ADP + Orthophosphate + UDP-N-acetylmuramoyl-L-alanine (R03193, EC 6.3.2.8). Catalysed by UDP-N-acetylmuramate--alanine ligase: IGS75_00985.
* UDP-N-acetylmuramoyl-L-alanine => UDP-N-acetylmuramoyl-L-alanyl-D-glutamate. ATP + UDP-N-acetylmuramoyl-L-alanine + D-Glutamate <=> ADP + Orthophosphate + UDP-N-acetylmuramoyl-L-alanyl-D-glutamate (R02783, EC 6.3.2.9). Catalysed by UDP-N-acetylmuramoylalanine--D-glutamate ligase: murD (IGS75_00970).
* UDP-N-acetylmuramoyl-L-alanyl-gamma-D-glutamyl-L-lysine + D-Alanyl-D-alanine => UDPMurNAc(oyl-L-Ala-D-gamma-Glu-L-Lys-D-Ala-D-Ala). ATP + UDP-N-acetylmuramoyl-L-alanyl-gamma-D-glutamyl-L-lysine + D-Alanyl-D-alanine <=> ADP + Orthophosphate + UDPMurNAc(oyl-L-Ala-D-gamma-Glu-L-Lys-D-Ala-D-Ala) (R04573, EC 6.3.2.10). Catalysed by UDP-N-acetylmuramoyl-tripeptide--D-alanyl-D-alanine ligase: murF (IGS75_00960).
* UDPMurNAc(oyl-L-Ala-D-gamma-Glu-L-Lys-D-Ala-D-Ala) + di-trans,poly-cis-Undecaprenyl phosphate => MurAc(oyl-L-Ala-D-gamma-Glu-L-Lys-D-Ala-D-Ala)-diphospho-undecaprenol. UDPMurNAc(oyl-L-Ala-D-gamma-Glu-L-Lys-D-Ala-D-Ala) + di-trans,poly-cis-Undecaprenyl phosphate <=> UMP + MurAc(oyl-L-Ala-D-gamma-Glu-L-Lys-D-Ala-D-Ala)-diphospho-undecaprenol (R05629, EC 2.7.8.13). Catalysed by phospho-N-acetylmuramoyl-pentapeptide-transferase: IGS75_00965.
* MurAc(oyl-L-Ala-D-gamma-Glu-L-Lys-D-Ala-D-Ala)-diphospho-undecaprenol => Undecaprenyl-diphospho-N-acetylmuramoyl-(N-acetylglucosamine)-L-alanyl-gamma-D-glutamyl-L-lysyl-D-alanyl-D-alanine. MurAc(oyl-L-Ala-D-gamma-Glu-L-Lys-D-Ala-D-Ala)-diphospho-undecaprenol + UDP-N-acetyl-alpha-D-glucosamine <=> Undecaprenyl-diphospho-N-acetylmuramoyl-(N-acetylglucosamine)-L-alanyl-gamma-D-glutamyl-L-lysyl-D-alanyl-D-alanine + UDP (R05662, EC 2.4.1.227). Catalysed by UDP-N-acetylglucosamine--N-acetylmuramyl-(pentapeptide) pyrophosphoryl-undecaprenol N-acetylglucosamine transferase: murG (IGS75_00980).
* UDP-N-acetylmuramoyl-L-alanyl-D-glutamate => UDP-N-acetylmuramoyl-L-alanyl-gamma-D-glutamyl-meso-2,6-diaminopimelate. ATP + UDP-N-acetylmuramoyl-L-alanyl-D-glutamate + meso-2,6-Diaminoheptanedioate <=> ADP + Orthophosphate + UDP-N-acetylmuramoyl-L-alanyl-gamma-D-glutamyl-meso-2,6-diaminopimelate (R02788, EC 6.3.2.13). Catalysed by UDP-N-acetylmuramoyl-L-alanyl-D-glutamate--2,6-diaminopimelate ligase: IGS75_00955.
* UDP-N-acetylmuramoyl-L-alanyl-gamma-D-glutamyl-meso-2,6-diaminopimelate + D-Alanyl-D-alanine => UDP-N-acetylmuramoyl-L-alanyl-D-glutamyl-6-carboxy-L-lysyl-D-alanyl-D-alanine. ATP + UDP-N-acetylmuramoyl-L-alanyl-gamma-D-glutamyl-meso-2,6-diaminopimelate + D-Alanyl-D-alanine <=> ADP + Orthophosphate + UDP-N-acetylmuramoyl-L-alanyl-D-glutamyl-6-carboxy-L-lysyl-D-alanyl-D-alanine (R04617, EC 6.3.2.10). Catalysed by UDP-N-acetylmuramoyl-tripeptide--D-alanyl-D-alanine ligase: murF.
* UDP-N-acetylmuramoyl-L-alanyl-D-glutamyl-6-carboxy-L-lysyl-D-alanyl-D-alanine + di-trans,poly-cis-Undecaprenyl phosphate => Undecaprenyl-diphospho-N-acetylmuramoyl-L-alanyl-D-glutamyl-meso-2,6-diaminopimeloyl-D-alanyl-D-alanine. UDP-N-acetylmuramoyl-L-alanyl-D-glutamyl-6-carboxy-L-lysyl-D-alanyl-D-alanine + di-trans,poly-cis-Undecaprenyl phosphate <=> UMP + Undecaprenyl-diphospho-N-acetylmuramoyl-L-alanyl-D-glutamyl-meso-2,6-diaminopimeloyl-D-alanyl-D-alanine (R05630, EC 2.7.8.13). Catalysed by phospho-N-acetylmuramoyl-pentapeptide-transferase: IGS75_00965.
* Undecaprenyl-diphospho-N-acetylmuramoyl-L-alanyl-D-glutamyl-meso-2,6-diaminopimeloyl-D-alanyl-D-alanine => Undecaprenyl-diphospho-N-acetylmuramoyl-(N-acetylglucosamine)-L-alanyl-D-glutamyl-meso-2,6-diaminopimeloyl-D-alanyl-D-alanine. Undecaprenyl-diphospho-N-acetylmuramoyl-L-alanyl-D-glutamyl-meso-2,6-diaminopimeloyl-D-alanyl-D-alanine + UDP-N-acetyl-alpha-D-glucosamine <=> Undecaprenyl-diphospho-N-acetylmuramoyl-(N-acetylglucosamine)-L-alanyl-D-glutamyl-meso-2,6-diaminopimeloyl-D-alanyl-D-alanine + UDP (R05032, EC 2.4.1.227). Catalysed by UDP-N-acetylglucosamine--N-acetylmuramyl-(pentapeptide) pyrophosphoryl-undecaprenol N-acetylglucosamine transferase: murG.
* UDP-N-acetyl-3-(1-carboxyvinyl)-D-glucosamine => UDP-N-acetylmuramate. UDP-N-acetylmuramate + NADP+ <=> UDP-N-acetyl-3-(1-carboxyvinyl)-D-glucosamine + NADPH + H+ (R03192, EC 1.3.1.98). Catalysed by UDP-N-acetylmuramate dehydrogenase: murB.
* D-Alanine <=> D-Alanyl-D-alanine. ATP + 2 D-Alanine <=> ADP + Orthophosphate + D-Alanyl-D-alanine (R01150, EC 6.3.2.4). Catalysed by D-alanine-D-alanine ligase: IGS75_00995.
* trans,trans-Farnesyl diphosphate => di-trans,poly-cis-Undecaprenyl diphosphate. trans,trans-Farnesyl diphosphate + 8 Isopentenyl diphosphate <=> di-trans,poly-cis-Undecaprenyl diphosphate + 8 Diphosphate (R06447, EC 2.5.1.31). Catalysed by undecaprenyl diphosphate synthase: uppS (IGS75_10460).
* di-trans,poly-cis-Undecaprenyl diphosphate => di-trans,poly-cis-Undecaprenyl phosphate. di-trans,poly-cis-Undecaprenyl diphosphate + H2O <=> di-trans,poly-cis-Undecaprenyl phosphate + Orthophosphate (R05627, EC 3.6.1.27). Catalysed by undecaprenyl-diphosphatase: IGS75_00125.

## Other genes on the map
* IGS75_07040: PBP1A family penicillin-binding protein [K05366; EC 2.4.99.28, 3.4.16.4]
* mrdA (IGS75_10085): penicillin-binding protein 2 [K05515; EC 3.4.16.4]
* IGS75_00950: penicillin-binding protein 2 [K03587; EC 3.4.16.4]
* IGS75_00095: D-alanyl-D-alanine carboxypeptidase [K07258; EC 3.4.16.4]
